One subsystem of EMBL GEMs Cohnella thermotolerans DSM 17683, a genome-scale metabolic model of Cohnella thermotolerans DSM 17683: 12 reactions and 8 genes.
The model file names no subsystems; reactions are grouped by the subsystem or pathway that their identifiers have in BiGG, VMH, KEGG or MetaCyc, so a group may be only a fragment of its pathway.

reaction | equation | compartment | EC | gene rule | PMID
3  nucleotidase  3  AMP | H2O + 3'-AMP → Adenosine + Phosphate | cytosol | 3.1.3.6 | WP_084423472.1 | -
3  nucleotidase  3  UMP | H2O + 3'-UMP → Phosphate + Uridine | cytosol | 3.1.3.6 | WP_084423472.1 | -
3  nucleotidase  3  cMP | H2O + 3'-cmp → Cytidine + Phosphate | cytosol | 3.1.3.6 | WP_084423472.1 | -
3  nucleotidase  guanosine 3  phosphate | H2O + 3'-GMP → Guanosine + Phosphate | cytosol | 3.1.3.6 | WP_084423472.1 | -
NAD kinase  GTP | GTP + Nicotinamide adenine dinucleotide → GDP + H+ + Nicotinamide adenine dinucleotide phosphate | cytosol | 2.7.1.23 | WP_027092193.1 | -
NAD kinase  dATP | DATP + Nicotinamide adenine dinucleotide → DADP + H+ + Nicotinamide adenine dinucleotide phosphate | cytosol | 2.7.1.23 | WP_027092193.1 | -
NAD kinase  dGTP | DGTP + Nicotinamide adenine dinucleotide → DGDP + H+ + Nicotinamide adenine dinucleotide phosphate | cytosol | 2.7.1.23 | WP_027092193.1 | -
NAD kinase  dCTP | DCTP + Nicotinamide adenine dinucleotide → DCDP + H+ + Nicotinamide adenine dinucleotide phosphate | cytosol | 2.7.1.23 | WP_027092193.1 | -
NAD kinase  dTTP | DTTP + Nicotinamide adenine dinucleotide → DTDP + H+ + Nicotinamide adenine dinucleotide phosphate | cytosol | 2.7.1.23 | WP_027092193.1 | -
Phosphoribosylformylglycinamidine synthase | ATP + N2-Formyl-N1-(5-phospho-D-ribosyl)glycinamide + L-Glutamine + H2O → ADP + 2-(Formamido)-N1-(5-phospho-D-ribosyl)acetamidine + L-Glutamate + 2 H+ + Phosphate | cytosol | 6.3.5.3 | WP_027094156.1 and WP_027094157.1 and WP_027094158.1 | -
Phosphoribosylaminoimidazole synthetase | ATP + 2-(Formamido)-N1-(5-phospho-D-ribosyl)acetamidine → ADP + 5-amino-1-(5-phospho-D-ribosyl)imidazole + H+ + Phosphate | cytosol | 6.3.3.1 | WP_027094160.1 | -
Uricase | 2 H2O + O2 + Urate → Allantoin + CO2 + Hydrogen peroxide | cytosol | 1.7.3.3 | WP_027090903.1 or WP_027090904.1 | -

Genes: WP_084423472.1, WP_027092193.1, WP_027094160.1, WP_027094156.1, WP_027094157.1, WP_027094158.1, WP_027090903.1, WP_027090904.1

Subsystem: Nucleotides and nucleic acids